# RNA processing > RNA 3'-end processing > mRNA polyadenylation > Cleavage and Polyadenylation Specificity Factor (CPSF) complex > phosphatase component Ssu72

Organism: Oryza sativa ssp. indica
Source: MapMan bin assignment (PLAZA 5.0)

Genes assigned to this bin (1):
- OsR498G1221016000.01

Identifier: 16.3.1.2.10
Parent bin: RNA processing > RNA 3'-end processing > mRNA polyadenylation > Cleavage and Polyadenylation Specificity Factor (CPSF) complex
